KBase model GCF_000013705.1: Peptidoglycan biosynthesis
Organism: Methylobacillus flagellatus KT
7 reactions and 7 genes.
The model file names no subsystems; reactions are grouped by the subsystem or pathway that their identifiers have in BiGG, VMH, KEGG or MetaCyc, so a group may be only a fragment of its pathway.

reaction | equation | compartment | EC | gene rule | PMID
rxn03901_c0: Undecaprenyl-diphosphate phosphohydrolase | H2O + Bactoprenyl diphosphate -> Phosphate + 2 H+ + Undecaprenylphosphate | cytosol | 3.6.1.27 | MFLA_RS12890 | -
rxn03903_c0: UDPMurAc(oyl-L-Ala-D-gamma-Glu-L-Lys-D-Ala-D-Ala):undecaprenyl-phosphate phospho-N-acetylmuramoyl-pentapeptide-transferase | Undecaprenylphosphate + UDPMurAc(oyl-L-Ala-D-gamma-Glu-L-Lys-D-Ala-D-Ala) <-> UMP + MurAc(oyl-L-Ala-D-gamma-Glu-L-Lys-D-Ala-D-Ala)-diphospho- undecaprenol | cytosol | 2.7.8.13 | MFLA_RS11610 | -
rxn03904_c0: UDP-N-acetylmuramoyl-L-alanyl-gamma-D-glutamyl-meso-2,6-diaminopimeloyl-D-alanyl-D-alanine:undecaprenyl-phosphate phospho-N-acetylmuramoyl-pentapeptide-transferase | Undecaprenylphosphate + UDP-N-acetylmuramoyl-L-alanyl-D-glutamyl-6-carboxy-L-lysyl-D-alanyl- D-alanine <-> UMP + Undecaprenyl-diphospho-N-acetylmuramoyl-L-alanyl-D-glutamyl-meso-2-6-diaminopimeloyl-D-alanyl-D-alanine | cytosol | 2.7.8.13 | MFLA_RS11610 | -
rxn03408_c0: UDP-N-acetyl-D-glucosamine:undecaprenyl-diphospho-N-acetylmuramoyl-L-alanyl-gamma-D-glutamyl-meso-2,6-diaminopimeloyl-D-alanyl-D-alanine 4-beta-N-acetylglucosaminlytransferase | UDP-N-acetylglucosamine + Undecaprenyl-diphospho-N-acetylmuramoyl-L-alanyl-D-glutamyl-meso-2-6-diaminopimeloyl-D-alanyl-D-alanine <-> UDP + Undecaprenyl-diphospho-N-acetylmuramoyl--N-acetylglucosamine-L-ala-D-glu-meso-2-6-diaminopimeloyl-D-ala-D-ala | cytosol | 2.4.1.227 | MFLA_RS11590 | -
rxn03409_c0: Undecaprenyl-diphospho-N-acetylmuramoyl-(N-acetylglucosamine)- | ATP + NH3 + Undecaprenyl-diphospho-N-acetylmuramoyl--N-acetylglucosamine-L-ala-D-glu-meso-2-6-diaminopimeloyl-D-ala-D-ala -> ADP + Phosphate + H+ + Undecaprenyl-diphospho-N-acetylmuramoyl-(N-acetylglucosamine)-L-alanyl-D-glutaminyl-meso-2,6-diaminopimeloyl-D-alanyl-D-alanine | cytosol | 6.3.1.2 | MFLA_RS13060 and MFLA_RS02345 and MFLA_RS09490 and MFLA_RS12490 | -
rxn03933_c0: UDP-N-acetyl-D-glucosamine:N-acetyl-alpha-D-muramyl(oyl-L-Ala-gamma-D-Glu-L-Lys-D-Ala-D-Ala)-diphosphoundecaprenol 4-beta-N-acetylglucosaminlytransferase | UDP-N-acetylglucosamine + MurAc(oyl-L-Ala-D-gamma-Glu-L-Lys-D-Ala-D-Ala)-diphospho- undecaprenol <-> UDP + Undecaprenyl-diphospho-N-acetylmuramoyl-(N-acetylglucosamine)-L-alanyl-gamma-D-glutamyl-L-lysyl-D-alanyl-D-alanine | cytosol | 2.4.1.227 | MFLA_RS11590 | -
rxn03407_c0: Undecaprenyl-diphospho-N-acetylmuramoyl-(N-acetylglucosamine)-L-alanyl-gamma-D-glutamyl-L-lysyl-D-alanyl-D-alanine:ammonia ligase (ADP-forming) | ATP + NH3 + Undecaprenyl-diphospho-N-acetylmuramoyl-(N-acetylglucosamine)-L-alanyl-gamma-D-glutamyl-L-lysyl-D-alanyl-D-alanine -> ADP + Phosphate + H+ + Undecaprenyl-diphospho-N-acetylmuramoyl-(N-acetylglucosamine)-L-alanyl-D-isoglutaminyl-L-lysyl-D-alanyl-D-alanine | cytosol | 6.3.5.- | MFLA_RS09490 and MFLA_RS13060 and MFLA_RS02345 and MFLA_RS12490 | -

Genes: MFLA_RS11590, MFLA_RS11610, MFLA_RS09490, MFLA_RS13060, MFLA_RS02345, MFLA_RS12490, MFLA_RS12890